A KEGG organism pathway
Organism: Pseudomonas viridinivis (Prokaryotes > Bacteria > other Gammaproteobacteria > Pseudomonas)
Projected from a reference pathway through KEGG orthologs, so not all of it need apply to this organism.
Only part of this genome's gene assignments is listed here.

Reactions
* (R)-2-Methylmalate <=> 2-Methylmaleate. (R)-2-Methylmalate <=> 2-Methylmaleate + H2O (R03896, EC 4.2.1.35). Catalysed by 3-isopropylmalate/(R)-2-methylmalate dehydratase small subunit: leuD (AABC73_19020).
* 2-Methylmaleate <=> D-erythro-3-Methylmalate. 2-Methylmaleate + H2O <=> D-erythro-3-Methylmalate (R03898, EC 4.2.1.35). Catalysed by 3-isopropylmalate/(R)-2-methylmalate dehydratase small subunit: leuD.
* D-erythro-3-Methylmalate <=> 2-Oxobutanoate. 2-Oxobutanoate + CO2 + NADH + H+ <=> D-erythro-3-Methylmalate + NAD+ (R00994, EC 1.1.1.85). Catalysed by 3-isopropylmalate dehydrogenase: leuB (AABC73_19010).
* Pyruvate => (S)-2-Acetolactate. (S)-2-Acetolactate + CO2 <=> 2 Pyruvate (R00226, EC 2.2.1.6). Catalysed by acetolactate synthase I/III small subunit: ilvN (AABC73_04765).
* Itaconate <=> Itaconyl-CoA. ATP + Itaconate + CoA <=> ADP + Orthophosphate + Itaconyl-CoA (R02404, EC 6.2.1.5). Catalysed by succinyl-CoA synthetase alpha subunit: sucD (AABC73_18855); succinyl-CoA synthetase beta subunit: sucC (AABC73_18860).

This pathway is C5-Branched dibasic acid metabolism - Pseudomonas viridinivis.
KEGG pathway pvii00660
Class: Metabolism > Carbohydrate metabolism
